Pantothenate/CoA biosynthesis in Actinocatenispora sera NBRC 101916

Genome GCF_018324685.1 (Actinomycetota); 8 of 13 orthologous groups present.

- PanB, Ketopantoate hydroxymethyltransferase (COG0413; EC 2.1.2.11): Asera_RS19035 (WP_030447975.1, 281 aa)
- PanE, Ketopantoate reductase (COG1893; EC 1.1.1.169): Asera_RS05350 (WP_030445218.1, 323 aa), Asera_RS22400 (WP_030445950.1, 289 aa)
- PanD, Aspartate 1-decarboxylase (COG0853; EC 4.1.1.11): Asera_RS09255 (WP_030446533.1, 146 aa), Asera_RS12890 (WP_051802090.1, 119 aa)
- GadA, Aspartate 1-decarboxylase (COG0076; EC 4.1.1.11): Asera_RS00835 (WP_051801852.1, 475 aa), Asera_RS02660 (WP_244843709.1, 481 aa), Asera_RS13755 (WP_244843867.1, 474 aa), Asera_RS14860 (WP_030448460.1, 483 aa), Asera_RS16695 (WP_051802050.1, 458 aa)
- CoaA, Pantothenate kinase (COG1072; EC 2.7.1.33): Asera_RS03825 (WP_211255808.1, 305 aa), Asera_RS31185 (WP_244844099.1, 217 aa)
- CoaBC, Phosphopantothenoylcysteine synthetase (COG0452; EC 4.1.1.36;EC 6.3.2.5): Asera_RS23250 (WP_030447317.1, 407 aa), Asera_RS26955 (WP_035295127.1, 175 aa)
- CoaD, Phosphopantetheine adenylyltransferase (COG0669; EC 2.7.7.3): Asera_RS26090 (WP_030448136.1, 161 aa)
- CoaE, Dephospho-CoA kinase (COG0237; EC 2.7.1.24): Asera_RS24520 (WP_030447569.1, 399 aa)
Not found in this genome: PanC (COG0414), aPPS (COG1701), PanK (COG5146), PoK (COG1829), CAB4 (COG1019)
